# Thiamine metabolism - Burkholderia pseudomallei 1710b
KEGG pathway bpm00730
Organism: Burkholderia pseudomallei 1710b (Prokaryotes > Bacteria > Betaproteobacteria > Burkholderia)
Genes are placed on KEGG's reference pathway by orthology. The organism may not use every step.
Class: Metabolism > Metabolism of cofactors and vitamins

## Thiamine salvage pathway, HMP/HET => TMP (module M00899, complete in this genome)
(1) 5-(2-Hydroxyethyl)-4-methylthiazole => 4-Methyl-5-(2-phosphooxyethyl)thiazole. ATP + 5-(2-Hydroxyethyl)-4-methylthiazole <=> ADP + 4-Methyl-5-(2-phosphooxyethyl)thiazole (R04448, EC 2.7.1.50). Catalysed by hydroxyethylthiazole kinase: BURPS1710b_A0097.
(2) New starting compound: 4-Amino-5-hydroxymethyl-2-methylpyrimidine => 4-Amino-2-methyl-5-(phosphooxymethyl)pyrimidine. ATP + 4-Amino-5-hydroxymethyl-2-methylpyrimidine <=> ADP + 4-Amino-2-methyl-5-(phosphooxymethyl)pyrimidine (R03471, EC 2.7.1.49). Catalysed by hydroxymethylpyrimidine/phosphomethylpyrimidine kinase: thiD (BURPS1710b_2604), thiD (BURPS1710b_3174), thiD2 (BURPS1710b_A0060).
(3) 4-Amino-2-methyl-5-(phosphooxymethyl)pyrimidine => 4-Amino-5-hydroxymethyl-2-methylpyrimidine diphosphate. ATP + 4-Amino-2-methyl-5-(phosphooxymethyl)pyrimidine <=> ADP + 4-Amino-5-hydroxymethyl-2-methylpyrimidine diphosphate (R04509, EC 2.7.4.7). Catalysed by hydroxymethylpyrimidine/phosphomethylpyrimidine kinase: thiD, thiD2.
(4) 4-Amino-5-hydroxymethyl-2-methylpyrimidine diphosphate + 4-Methyl-5-(2-phosphooxyethyl)thiazole => Thiamin monophosphate. 4-Amino-5-hydroxymethyl-2-methylpyrimidine diphosphate + 4-Methyl-5-(2-phosphooxyethyl)thiazole <=> Diphosphate + Thiamin monophosphate (R03223, EC 2.5.1.3). Catalysed by thiamine-phosphate pyrophosphorylase: thiE (BURPS1710b_3705).

## Thiamine biosynthesis, prokaryotes, AIR (+ DXP/glycine) => TMP/TPP (module M00895, partly present)
(1) Sulfur-carrier protein => Adenylyl-[sulfur-carrier protein]. Reaction R07459. No gene is listed for this step.
(2) Adenylyl-[sulfur-carrier protein] => Thiocarboxy-[sulfur-carrier protein]. Reaction R07461. No gene is listed for this step.
(3) New starting compound: Glycine => Iminoglycine. Glycine + Oxygen <=> Iminoglycine + Hydrogen peroxide (R07463, EC 1.4.3.19). Catalysed by glycine oxidase: thiO (BURPS1710b_3710).
(4) 1-Deoxy-D-xylulose 5-phosphate + Iminoglycine + Thiocarboxy-[sulfur-carrier protein] => 2-[(2R,5Z)-2-Carboxy-4-methylthiazol-5(2H)-ylidene]ethyl phosphate. 1-Deoxy-D-xylulose 5-phosphate + Iminoglycine + Thiocarboxy-[sulfur-carrier protein] <=> 2-[(2R,5Z)-2-Carboxy-4-methylthiazol-5(2H)-ylidene]ethyl phosphate + Sulfur-carrier protein + 2 H2O (R10247, EC 2.8.1.10). Catalysed by thiazole synthase: thiG (BURPS1710b_3707).
(5) 2-[(2R,5Z)-2-Carboxy-4-methylthiazol-5(2H)-ylidene]ethyl phosphate => 2-(2-Carboxy-4-methylthiazol-5-yl)ethyl phosphate. Reaction R09977. No gene is listed for this step.
(6) New starting compound: Aminoimidazole ribotide => 4-Amino-2-methyl-5-(phosphooxymethyl)pyrimidine. Aminoimidazole ribotide + S-Adenosyl-L-methionine <=> 4-Amino-2-methyl-5-(phosphooxymethyl)pyrimidine + 5'-Deoxyadenosine + L-Methionine + Formate + CO (R03472, EC 4.1.99.17). Catalysed by phosphomethylpyrimidine synthase: thiC (BURPS1710b_1528).
(7) 4-Amino-2-methyl-5-(phosphooxymethyl)pyrimidine => 4-Amino-5-hydroxymethyl-2-methylpyrimidine diphosphate. Reaction R04509 (thiD, thiD2), as in step 3 of module M00899.
(8) 4-Amino-5-hydroxymethyl-2-methylpyrimidine diphosphate + 2-(2-Carboxy-4-methylthiazol-5-yl)ethyl phosphate => Thiamin monophosphate. 4-Amino-5-hydroxymethyl-2-methylpyrimidine diphosphate + 2-(2-Carboxy-4-methylthiazol-5-yl)ethyl phosphate <=> Thiamin monophosphate + Diphosphate + CO2 (R10712, EC 2.5.1.3). Catalysed by thiamine-phosphate pyrophosphorylase: thiE.
(9) Thiamin monophosphate => Thiamin diphosphate. ATP + Thiamin monophosphate <=> ADP + Thiamin diphosphate (R00617, EC 2.7.4.16). Catalysed by thiamine-monophosphate kinase: thiL (BURPS1710b_3475).

## Further reactions
Thiamin monophosphate => Thiamine. Thiamin monophosphate + H2O <=> Thiamine + Orthophosphate (R02135, EC 3.1.3.1, 3.1.3.100). Catalysed by alkaline phosphatase: BURPS1710b_0567, phoA2 (BURPS1710b_0568); ribosome biogenesis GTPase / thiamine phosphate phosphatase: rsgA (BURPS1710b_2960).
Thiamin diphosphate => Thiamin monophosphate. Thiamin diphosphate + H2O <=> Thiamin monophosphate + Orthophosphate (R00615, EC 3.6.1.-). Catalysed by ribosome biogenesis GTPase / thiamine phosphate phosphatase: rsgA.
Thiamin diphosphate => Thiamin triphosphate. Thiamin diphosphate + ADP <=> Thiamin triphosphate + AMP (R11319, EC 2.7.4.3). Catalysed by adenylate kinase: adk (BURPS1710b_1080).
Thiamine => 5-(2-Hydroxyethyl)-4-methylthiazole. Thiamine + Pyridine <=> Heteropyrithiamine + 5-(2-Hydroxyethyl)-4-methylthiazole (R02863, EC 2.5.1.2). Catalysed by thiamine pyridinylase: BURPS1710b_A0059.
D-Glyceraldehyde 3-phosphate + Pyruvate => 1-Deoxy-D-xylulose 5-phosphate. Pyruvate + D-Glyceraldehyde 3-phosphate <=> 1-Deoxy-D-xylulose 5-phosphate + CO2 (R05636, EC 2.2.1.7). Catalysed by 1-deoxy-D-xylulose-5-phosphate synthase: dxs (BURPS1710b_A0842).
[Enzyme]-cysteine + L-Cysteine => [Enzyme]-S-sulfanylcysteine. [Enzyme]-cysteine + L-Cysteine <=> [Enzyme]-S-sulfanylcysteine + L-Alanine (R07460, EC 2.8.1.7). Catalysed by cysteine desulfurase: iscS (BURPS1710b_2733), iscS-2 (BURPS1710b_A1225).

## Other genes on the map
thiE2 (BURPS1710b_A0878): DGTP-pyrophosphohydrolase; thiamine phosphate synthase

## Modules complete in this genome
Thiamine salvage pathway, HMP/HET => TMP (M00899)
